Agmatine biosynthesis in Pseudoalteromonas amylolytica

Class: Amine and polyamine biosynthesis. Proteins placed by automatic annotation (unreviewed entries).

Sub-pathway: agmatine from L-arginine
Step 1 of 1: arginine decarboxylase (EC 4.1.1.19). Genes: speA (BET10_20565, A0A1S1MQT5)
  L-arginine + H(+) = agmatine + CO2 [RHEA:17641]
